Organism: Polyangium aurulentum SDU3-1, genome GCF_005144635.2 (Myxococcota); 17 of 20 orthologous groups of one pathway present.

- PurF, Glutamine phosphoribosylpyrophosphate amidotransferase (COG0034; EC 2.4.2.14): E8A73_RS47215 (WP_136922433.1, 481 aa)
- PurD, Phosphoribosylamine-glycine ligase (COG0151; EC 6.3.4.13): E8A73_RS14810 (WP_235879954.1, 445 aa)
- PurN, Folate-dependent phosphoribosylglycinamide formyltransferase (COG0299; EC 2.1.2.2): E8A73_RS12400 (WP_136925392.1, 228 aa)
- PurU, Formyltetrahydrofolate hydrolase (COG0788; EC 3.5.1.10): E8A73_RS28450 (WP_136917665.1, 298 aa)
- PurL1, Phosphoribosylformylglycinamidine (FGAM) synthase, synthetase domain (COG0046; EC 6.3.5.3): E8A73_RS02225 (WP_136926021.1, 776 aa)
- PurL2, Phosphoribosylformylglycinamidine (FGAM) synthase, glutamine amidotransferase domain (COG0047; EC 6.3.5.3): E8A73_RS18640 (WP_275976900.1, 276 aa)
- PurS, Phosphoribosylformylglycinamidine (FGAM) synthase, PurS subunit (COG1828; EC 6.3.5.3): E8A73_RS25820 (WP_136924140.1, 82 aa)
- PurM, Phosphoribosylaminoimidazole (AIR) synthetase (COG0150; EC 6.3.3.1): E8A73_RS07035 (WP_136923471.1, 348 aa)
- PurK, Phosphoribosylaminoimidazole carboxylase (NCAIR synthetase) (COG0026; EC 6.3.4.18): E8A73_RS22650 (WP_136919856.1, 381 aa)
- PurE, Phosphoribosylcarboxyaminoimidazole (NCAIR) mutase (COG0041; EC 5.4.99.18): E8A73_RS22655 (WP_136919857.1, 162 aa)
- PurC, Phosphoribosylaminoimidazole-succinocarboxamide (SAICAR) synthase (COG0152; EC 6.3.2.6): E8A73_RS25815 (WP_275976920.1, 327 aa)
- PurB, Adenylosuccinate lyase (COG0015; EC 4.3.2.2): E8A73_RS11355 (WP_136925191.1, 433 aa)
- PurH, Phosphoribosylaminoimidazolecarboxamide formyltransferase (AICAR transformylase) (COG0138; EC 2.1.2.3): E8A73_RS30785 (WP_136918091.1, 525 aa)
- PurA, Adenylosuccinate synthase (COG0104; EC 6.3.4.4): E8A73_RS15070 (WP_136921603.1, 427 aa)
- GuaB, IMP dehydrogenase/GMP reductase (COG0516; EC 1.1.1.205): E8A73_RS16970 (WP_136920465.1, 483 aa), E8A73_RS32385 (WP_136918381.1, 482 aa)
- GuaA1, GMP synthase, glutamine amidotransferase domain (COG0518; EC 6.3.5.2): E8A73_RS23730 (WP_136923263.1, 244 aa), E8A73_RS33755 (WP_206080546.1, 308 aa), E8A73_RS34040 (WP_206080599.1, 520 aa)
- GuaA2, GMP synthase, PP-ATPase domain/subunit (COG0519; EC 6.3.5.2): E8A73_RS34040 (WP_206080599.1, 520 aa)
Not found in this genome: PurT (COG0027), PurP (COG1759), PurO (COG3363)

Pathway or system: Purine biosynthesis.
